Urate degradation in Sporormia fimetaria CBS 119925

Class: Purine metabolism. Proteins placed by automatic annotation (unreviewed entries).

Sub-pathway: (S)-allantoin from urate
Step 1 of 3: factor independent urate hydroxylase (EC 1.7.3.3). Genes: M011DRAFT_401257 (A0A6A6VFL9)
  urate + O2 + H2O = 5-hydroxyisourate + H2O2 [RHEA:21368]
